Organism: Streptomyces jeddahensis. Proteins placed by automatic annotation (unreviewed entries).

Member: N-acylneuraminate cytidylyltransferase (EC 2.7.7.43). Genes: neuA (STSP_35320, A0A177HRY1)
  an N-acylneuraminate + CTP = a CMP-N-acyl-beta-neuraminate + diphosphate [RHEA:11344]

Pathway: N-acetylneuraminate metabolism (amino-sugar metabolism) in Streptomyces jeddahensis.
